EMBL GEMs Rhodococcus tukisamuensis NBRC 100609: Membrane Lipid Metabolism
Organism: Rhodococcus tukisamuensis NBRC 100609
50 reactions and 33 genes.
The model file names no subsystems; reactions are grouped by the subsystem or pathway that their identifiers have in BiGG, VMH, KEGG or MetaCyc, so a group may be only a fragment of its pathway.

- Butanoyl-CoA + FAD <=> Crotonoyl-CoA + FADH2 in the cytosol. Acyl-CoA dehydrogenase (butanoyl-CoA) (EC 1.3.99.3), encoded by WP_072842485.1 or WP_072842788.1 or WP_072843139.1 or WP_072843195.1 or WP_072845961.1 or WP_072846068.1 or WP_072846445.1.
- (S)-3-Hydroxybutanoyl-CoA <=> Crotonoyl-CoA + H2O in the cytosol. 3-hydroxyacyl-CoA dehydratase (3-hydroxybutanoyl-CoA) (EC 4.2.1.55), encoded by WP_072843142.1 or WP_072843270.1 or WP_072843951.1 or WP_072845097.1 or WP_072845234.1 or WP_072846443.1 or WP_072846767.1 or WP_072846797.1 or WP_072847093.1.
- FAD + Hexanoyl-CoA (n-C6:0CoA) <=> FADH2 + Trans-Hex-2-enoyl-CoA in the cytosol. Acyl-CoA dehydrogenase (hexanoyl-CoA) (EC 1.3.99.3), encoded by WP_072842485.1 or WP_072842788.1 or WP_072843139.1 or WP_072843195.1 or WP_072845961.1 or WP_072846068.1 or WP_072846445.1.
- (S)-3-Hydroxyhexanoyl-CoA <=> H2O + Trans-Hex-2-enoyl-CoA in the cytosol. 3-hydroxyacyl-CoA dehydratase (3-hydroxyhexanoyl-CoA) (EC 4.2.1.74), encoded by WP_072843142.1 or WP_072843270.1 or WP_072843951.1 or WP_072845097.1 or WP_072845234.1 or WP_072846021.1 or WP_072846443.1 or WP_072846767.1 or WP_072847093.1.
- FAD + Octanoyl-CoA (n-C8:0CoA) <=> FADH2 + Trans-Oct-2-enoyl-CoA in the cytosol. Acyl-CoA dehydrogenase (octanoyl-CoA) (EC 1.3.99.3), encoded by WP_072842485.1 or WP_072842788.1 or WP_072843139.1 or WP_072843195.1 or WP_072845961.1 or WP_072846068.1.
- (S)-3-Hydroxyoctanoyl-CoA <=> H2O + Trans-Oct-2-enoyl-CoA in the cytosol. 3-hydroxyacyl-CoA dehydratase (3-hydroxyoctanoyl-CoA) (EC 4.2.1.74), encoded by WP_072843142.1 or WP_072843270.1 or WP_072843951.1 or WP_072845097.1 or WP_072845234.1 or WP_072846021.1 or WP_072846443.1 or WP_072846767.1 or WP_072847093.1.
- Dodecanoyl-CoA (n-C12:0CoA) + FAD => Trans-Dodec-2-enoyl-CoA + FADH2 in the cytosol. Acyl-CoA dehydrogenase (dodecanoyl-CoA) (EC 1.3.99.3), encoded by WP_072842485.1 or WP_072842788.1 or WP_072843139.1 or WP_072843195.1 or WP_072845961.1 or WP_072846068.1.
- (S)-3-Hydroxydodecanoyl-CoA <=> Trans-Dodec-2-enoyl-CoA + H2O in the cytosol. 3-hydroxyacyl-CoA dehydratase (3-hydroxydodecanoyl-CoA) (EC 4.2.1.74), encoded by WP_072843142.1 or WP_072843270.1 or WP_072843951.1 or WP_072845097.1 or WP_072845234.1 or WP_072846443.1 or WP_072846767.1 or WP_072847093.1.
- FAD + Tetradecanoyl-CoA (n-C14:0CoA) <=> FADH2 + Trans-Tetradec-2-enoyl-CoA in the cytosol. Acyl-CoA dehydrogenase (tetradecanoyl-CoA) (EC 1.3.99.3), encoded by WP_072842485.1 or WP_072842788.1 or WP_072843139.1 or WP_072843195.1 or WP_072845961.1 or WP_072846068.1.
- Tetradecenoyl-CoA (n-C14:1CoA) <=> Trans-Tetradec-2-enoyl-CoA in the cytosol. 3-cis-2-trans-enoyl-CoA isomerase (EC 5.3.3.8), encoded by WP_072843142.1 or WP_072843270.1 or WP_072845097.1 or WP_072845234.1 or WP_072846767.1 or WP_072847093.1.
- (S)-3-Hydroxytetradecanoyl-CoA <=> H2O + Trans-Tetradec-2-enoyl-CoA in the cytosol. 3-hydroxyacyl-CoA dehydratase (3-hydroxytetradecanoyl-CoA) (EC 4.2.1.74), encoded by WP_072843142.1 or WP_072843270.1 or WP_072843951.1 or WP_072845097.1 or WP_072845234.1 or WP_072846021.1 or WP_072846443.1 or WP_072846767.1 or WP_072847093.1.
- FAD + Stearoyl-CoA (n-C18:0CoA) <=> FADH2 + Trans-Octadec-2-enoyl-CoA in the cytosol. Acyl-CoA dehydrogenase (octadecanoyl-CoA), encoded by WP_072842485.1 or WP_072842788.1 or WP_072843139.1 or WP_072843195.1 or WP_072845961.1 or WP_072846068.1.
- Octadecenoyl-CoA (n-C18:1CoA) <=> Trans-Octadec-2-enoyl-CoA in the cytosol. 3-cis-2-trans-enoyl-CoA isomerase (EC 5.3.3.8), encoded by WP_072843142.1 or WP_072843270.1 or WP_072845097.1 or WP_072845234.1 or WP_072846767.1 or WP_072847093.1.
- (S)-3-Hydroxyoctadecanoyl-CoA <=> H2O + Trans-Octadec-2-enoyl-CoA in the cytosol. 3-hydroxyacyl-CoA dehydratase (3-hydroxyoctadecanoyl-CoA) (EC 4.2.1.134), encoded by WP_072843142.1 or WP_072843270.1 or WP_072843951.1 or WP_072845097.1 or WP_072845234.1 or WP_072846767.1 or WP_072847093.1.
- Hexadecenoyl-CoA (n-C16:1CoA) <=> Trans-Hexadec-2-enoyl-CoA in the cytosol. 3-cis-2-trans-enoyl-CoA isomerase (EC 5.3.3.8), encoded by WP_072843142.1 or WP_072843270.1 or WP_072845097.1 or WP_072845234.1 or WP_072846767.1 or WP_072847093.1.
- FAD + Palmitoyl-CoA (n-C16:0CoA) <=> FADH2 + Trans-Hexadec-2-enoyl-CoA in the cytosol. Acyl-CoA dehydrogenase (hexadecanoyl-CoA) (EC 1.3.99.3), encoded by WP_072842485.1 or WP_072842788.1 or WP_072843139.1 or WP_072843195.1 or WP_072845961.1 or WP_072846068.1.
- (S)-3-Hydroxyhexadecanoyl-CoA <=> H2O + Trans-Hexadec-2-enoyl-CoA in the cytosol. 3-hydroxyacyl-CoA dehydratase (3-hydroxyhexadecanoyl-CoA) (EC 4.2.1.74), encoded by WP_072843142.1 or WP_072843270.1 or WP_072843951.1 or WP_072845097.1 or WP_072845234.1 or WP_072846021.1 or WP_072846443.1 or WP_072846767.1 or WP_072847093.1.
- 2 Acetyl-CoA <=> Acetoacetyl-CoA + CoA in the cytosol. Acetyl-CoA C-acetyltransferase (EC 2.3.1.9), encoded by WP_072842848.1 or WP_072843397.1 or WP_072843468.1 or WP_072843470.1 or WP_072843514.1 or WP_072843630.1 or WP_072844452.1 or WP_072844848.1.
- Acetoacetyl-CoA + H+ + NADH <=> (S)-3-Hydroxybutanoyl-CoA + NAD+ in the cytosol. 3-hydroxyacyl-CoA dehydrogenase (acetoacetyl-CoA) (EC 1.1.1.35), encoded by WP_072843951.1 or WP_072845732.1.
- (S)-3-Hydroxybutanoyl-CoA + NAD+ => Acetoacetyl-CoA + H+ + NADH in the cytosol. 3-hydroxyacyl-CoA dehydrogenase (acetoacetyl-CoA) (EC 1.1.1.35), encoded by WP_072843951.1 or WP_072844451.1 or WP_072846797.1.
- Acetoacetyl-CoA + CoA => 2 Acetyl-CoA in the cytosol. 3-ketoacyl-CoA thiolase (EC 2.3.1.9), encoded by WP_072843298.1 or WP_072843397.1 or WP_072843514.1.
- Acetyl-CoA + Butanoyl-CoA <=> 3-Oxohexanoyl-CoA + CoA in the cytosol. Acetyl-CoA C-acyltransferase (butanoyl-CoA) (r) (EC 2.3.1.9), encoded by WP_072842848.1 or WP_072843397.1 or WP_072843514.1 or WP_072844452.1 or WP_072847263.1.
- 3-Oxohexanoyl-CoA + H+ + NADH <=> (S)-3-Hydroxyhexanoyl-CoA + NAD+ in the cytosol. 3-hydroxyacyl-CoA dehydrogenase (3-oxohexanoyl-CoA) (EC 1.1.1.35), encoded by WP_072843951.1 or WP_072845732.1.
- (S)-3-Hydroxyhexanoyl-CoA + NAD+ => 3-Oxohexanoyl-CoA + H+ + NADH in the cytosol. 3-hydroxyacyl-CoA dehydrogenase (3-oxohexanoyl-CoA) (EC 1.1.1.35), encoded by WP_072843951.1 or WP_072844451.1.
- Acetyl-CoA + Hexanoyl-CoA (n-C6:0CoA) <=> 3-Oxooctanoyl-CoA + CoA in the cytosol. Acetyl-CoA C-acyltransferase (hexanoyl-CoA) (r) (EC 2.3.1.9), encoded by WP_072842848.1 or WP_072843397.1 or WP_072843514.1 or WP_072844452.1 or WP_072847263.1.
- 3-Oxooctanoyl-CoA + H+ + NADH <=> (S)-3-Hydroxyoctanoyl-CoA + NAD+ in the cytosol. 3-hydroxyacyl-CoA dehydrogenase (3-oxooctanoyl-CoA) (EC 1.1.1.35), encoded by WP_072843951.1 or WP_072845732.1.
- (S)-3-Hydroxyoctanoyl-CoA + NAD+ => 3-Oxooctanoyl-CoA + H+ + NADH in the cytosol. 3-hydroxyacyl-CoA dehydrogenase (3-oxooctanoyl-CoA) (EC 1.1.1.35), encoded by WP_072843951.1 or WP_072844451.1.
- Acetyl-CoA + Octanoyl-CoA (n-C8:0CoA) <=> 3-Oxodecanoyl-CoA + CoA in the cytosol. Acetyl-CoA C-acyltransferase (octanoyl-CoA) (r) (EC 2.3.1.9), encoded by WP_072842848.1 or WP_072843397.1 or WP_072843514.1 or WP_072844452.1 or WP_072847263.1.
- 3-Oxodecanoyl-CoA + H+ + NADH <=> (S)-3-Hydroxydecanoyl-CoA + NAD+ in the cytosol. 3-hydroxyacyl-CoA dehydrogenase (3-oxodecanoyl-CoA) (EC 1.1.1.35), encoded by WP_072843951.1 or WP_072845732.1.
- (S)-3-Hydroxydecanoyl-CoA <=> Trans-Dec-2-enoyl-CoA + H2O in the cytosol. 3-hydroxyacyl-CoA dehydratase (3-hydroxydecanoyl-CoA) (EC 4.2.1.74), encoded by WP_072843142.1 or WP_072843270.1 or WP_072843951.1 or WP_072845097.1 or WP_072845234.1 or WP_072846021.1 or WP_072846443.1 or WP_072846767.1 or WP_072847093.1.
- Decanoyl-CoA (n-C10:0CoA) + FAD <=> Trans-Dec-2-enoyl-CoA + FADH2 in the cytosol. Acyl-CoA dehydrogenase (decanoyl-CoA) (EC 1.3.99.3), encoded by WP_072842485.1 or WP_072842788.1 or WP_072843139.1 or WP_072843195.1 or WP_072845961.1 or WP_072846068.1.
- (S)-3-Hydroxydecanoyl-CoA + NAD+ => 3-Oxodecanoyl-CoA + H+ + NADH in the cytosol. 3-hydroxyacyl-CoA dehydrogenase (3-oxodecanoyl-CoA) (EC 1.1.1.35), encoded by WP_072843951.1 or WP_072844451.1.
- Acetyl-CoA + Dodecanoyl-CoA (n-C12:0CoA) <=> 3-Oxotetradecanoyl-CoA + CoA in the cytosol. Acetyl-CoA C-acyltransferase (dodecanoyl-CoA) (r) (EC 2.3.1.9), encoded by WP_072842848.1 or WP_072843397.1 or WP_072843514.1 or WP_072844452.1.
- 3-Oxotetradecanoyl-CoA + H+ + NADH <=> (S)-3-Hydroxytetradecanoyl-CoA + NAD+ in the cytosol. 3-hydroxyacyl-CoA dehydrogenase (3-oxotetradecanoyl-CoA) (EC 1.1.1.35), encoded by WP_072843951.1 or WP_072845732.1.
- (S)-3-Hydroxytetradecanoyl-CoA + NAD+ => 3-Oxotetradecanoyl-CoA + H+ + NADH in the cytosol. 3-hydroxyacyl-CoA dehydrogenase (3-oxotetradecanoyl-CoA) (EC 1.1.1.35), encoded by WP_072843951.1 or WP_072844451.1.
- Acetyl-CoA + Tetradecanoyl-CoA (n-C14:0CoA) <=> 3-Oxohexadecanoyl-CoA + CoA in the cytosol. Acetyl-CoA C-acyltransferase (tetradecanoyl-CoA) (r) (EC 2.3.1.9), encoded by WP_072842848.1 or WP_072843397.1 or WP_072843514.1 or WP_072844452.1 or WP_072847263.1.
- 3-Oxohexadecanoyl-CoA + H+ + NADH <=> (S)-3-Hydroxyhexadecanoyl-CoA + NAD+ in the cytosol. 3-hydroxyacyl-CoA dehydrogenase (3-oxohexadecanoyl-CoA) (EC 1.1.1.35), encoded by WP_072843951.1 or WP_072845732.1.
- (S)-3-Hydroxyhexadecanoyl-CoA + NAD+ => 3-Oxohexadecanoyl-CoA + H+ + NADH in the cytosol. 3-hydroxyacyl-CoA dehydrogenase (3-oxohexadecanoyl-CoA) (EC 1.1.1.35), encoded by WP_072843951.1 or WP_072844451.1.
- 3-Oxooctadecanoyl-CoA + CoA <=> Acetyl-CoA + Palmitoyl-CoA (n-C16:0CoA) in the cytosol. Acetyl-CoA acyltransferase (hexadecanoyl-CoA), (r), encoded by WP_072842848.1 or WP_072843298.1 or WP_072843397.1 or WP_072843514.1 or WP_072844452.1.
- Acetyl-CoA + ATP + Bicarbonate => ADP + H+ + Malonyl-CoA + Phosphate in the cytosol. Acetyl-CoA carboxylase (EC 6.4.1.2), encoded by WP_072842936.1 and WP_072843655.1.
- Acyl carrier protein + Malonyl-CoA <=> CoA + Malonyl-[acyl-carrier protein] in the cytosol. Malonyl-CoA-ACP transacylase (EC 2.3.1.86), encoded by WP_072845816.1.
- Acetyl-ACP + H+ + Malonyl-[acyl-carrier protein] => Acyl carrier protein + Acetoacetyl-ACP + CO2 in the cytosol. Beta-ketoacyl-ACP synthase (EC 2.3.1.86), encoded by WP_083577498.1.
- Acyl carrier protein + Acetyl-CoA <=> Acetyl-ACP + CoA in the cytosol. Acetyl-CoA ACP transacylase (EC 2.3.1.86), encoded by WP_083577498.1.
- Acetyl-CoA + H+ + Malonyl-[acyl-carrier protein] => Acetoacetyl-ACP + CO2 + CoA in the cytosol. Beta-ketoacyl-ACP synthase (2) (EC 2.3.1.180), encoded by WP_083577498.1.
- H+ + Malonyl-[acyl-carrier protein] => Acetyl-ACP + CO2 in the cytosol. Malonyl-ACP decarboxylase (EC 4.1.1.87), encoded by WP_083577498.1.
- 3-Oxododecanoyl-CoA + CoA => Acetyl-CoA + Decanoyl-CoA (n-C10:0CoA) in the cytosol. Acetyl-CoA C-acyltransferase (decanoyl-CoA) (r) (EC 2.3.1.9), encoded by WP_072842848.1 or WP_072843397.1 or WP_072843514.1 or WP_072844452.1.
- 3-Oxododecanoyl-CoA + H+ + NADH <=> (S)-3-Hydroxydodecanoyl-CoA + NAD+ in the cytosol. 3-hydroxyacyl-CoA dehydrogenase (3-oxododecanoyl-CoA) (EC 1.1.1.35), encoded by WP_072843951.1 or WP_072845732.1.
- (S)-3-Hydroxydodecanoyl-CoA + NAD+ => 3-Oxododecanoyl-CoA + H+ + NADH in the cytosol. 3-hydroxyacyl-CoA dehydrogenase (3-oxododecanoyl-CoA) (EC 1.1.1.35), encoded by WP_072843951.1 or WP_072844451.1.
- 3-Oxooctadecanoyl-CoA + H+ + NADH <=> (S)-3-Hydroxyoctadecanoyl-CoA + NAD+ in the cytosol. 3-hydroxyacyl-CoA dehydrogenase (3-oxooctadecanoyl-CoA), peroxisomal (EC 1.1.1.35), encoded by WP_072843951.1 or WP_072845732.1.
- (S)-3-Hydroxyoctadecanoyl-CoA + NAD+ => 3-Oxooctadecanoyl-CoA + H+ + NADH in the cytosol. 3-hydroxyacyl-CoA dehydrogenase (3-oxooctadecanoyl-CoA) (EC 1.1.1.35), encoded by WP_072843951.1.

Genes: WP_072842848.1, WP_072843397.1, WP_072843468.1, WP_072843470.1, WP_072843514.1, WP_072843630.1, WP_072844452.1, WP_072844848.1, WP_072847263.1, WP_072843298.1, WP_072842936.1, WP_072843655.1, WP_072842485.1, WP_072842788.1, WP_072843139.1, WP_072843195.1, WP_072845961.1, WP_072846068.1, WP_072846445.1, WP_083577498.1, WP_072843142.1, WP_072843270.1, WP_072845097.1, WP_072845234.1, WP_072846767.1, WP_072847093.1, WP_072843951.1, WP_072846443.1, WP_072846797.1, WP_072846021.1, WP_072845732.1, WP_072844451.1, WP_072845816.1